MapMan bin: Solute transport > primary active transport > ABC superfamily > ABC2 family
Species: Eucalyptus grandis
Database: MapMan bin assignment (PLAZA 5.0)
Identifier: 24.1.3.2
Parent bin: Solute transport > primary active transport > ABC superfamily
Child terms with annotated genes: Solute transport > primary active transport > ABC superfamily > ABC2 family > subfamily ABCA transporter (5); Solute transport > primary active transport > ABC superfamily > ABC2 family > subfamily ABCG transporter (82)

Solute transport > primary active transport > ABC superfamily > ABC2 family > subfamily ABCA transporter (5):
Eucgr.K02460, LOC104425965, LOC104425966, LOC104425967, LOC104444880

Solute transport > primary active transport > ABC superfamily > ABC2 family > subfamily ABCG transporter (82):
LOC104436132, LOC104423079, LOC104417038, LOC104421497, LOC104455829, LOC104425555, LOC104423141, LOC104427171, LOC104423368, LOC104421275, LOC104420283, LOC104455828, Eucgr.K01986, Eucgr.H02564, LOC104422390, LOC104449916, LOC104415289, LOC104453835, LOC104414187, LOC104435383, Eucgr.K01723, LOC104438478, Eucgr.E03908, LOC104439099, LOC104451946,
LOC104423163, LOC104417037, LOC104454112, Eucgr.B01811, LOC104450409, LOC104452026, LOC104442320, LOC104418105, LOC104433190, LOC104427321, LOC104431374, LOC104432904, LOC104419892, LOC104427084, LOC104421273, LOC104414189, LOC104421468, LOC104423142, LOC104421499, LOC104456449, LOC104420284, Eucgr.K01784, LOC104431312, LOC104438307, Eucgr.C02835,
LOC104414181, LOC104450084, LOC104427089, LOC104431364, Eucgr.K00830, LOC104421274, Eucgr.B01810, LOC104423162, LOC104454235, LOC104427083, Eucgr.H02568, LOC104454158, LOC104420285, LOC104419894, Eucgr.K01726, LOC104423403, Eucgr.G01539, LOC104449481, LOC104419893, Eucgr.D01157, LOC104437706, LOC104423078, Eucgr.K01734, LOC104427509, LOC104431301,
LOC104425895, LOC104425660, Eucgr.K01997, LOC104437705, LOC104423164, LOC104431284, LOC104414180
